Organism: Rattus norvegicus (translated from human by orthology)

Regulation collected from pathway and interaction resources:
1. Fbxo15 inhibits [this gene product] [SIGNOR; PMID 24703837]
2. A0A0G2JSI8 regulates transcription of [this gene product] [HTRIdb; PMID 20610535]

Target: Crls1
Identifier: Q5U2V5
Protein name: Cardiolipin synthase (CMP-forming)